Taurine and hypotaurine metabolism - Grimontia kaedaensis
KEGG pathway gkd00430
Organism: Grimontia kaedaensis (Prokaryotes > Bacteria > other Gammaproteobacteria > Grimontia)
Projected from a reference pathway through KEGG orthologs, so not all of it need apply to this organism.
Class: Metabolism > Metabolism of other amino acids

Phosphate acetyltransferase-acetate kinase pathway, acetyl-CoA => acetate (module M00579, complete in this genome):
Step 1: Acetyl-CoA <=> Acetyl phosphate. Acetyl-CoA + Orthophosphate <=> CoA + Acetyl phosphate (R00230, EC 2.3.1.8). Catalysed by phosphate acetyltransferase: pta (K6Q96_19390); phosphate acetyltransferase: pta (K6Q96_12755).
Step 2: Acetyl phosphate <=> Acetate. ATP + Acetate <=> ADP + Acetyl phosphate (R00315, EC 2.7.2.1). Catalysed by acetate kinase: K6Q96_12750, K6Q96_19020.

Further reactions:
* L-Cysteate => Taurine. L-Cysteate <=> Taurine + CO2 (R01682, EC 4.1.1.15). Catalysed by glutamate decarboxylase: K6Q96_11540.
* Sulfoacetaldehyde => Acetyl phosphate + Sulfite. Sulfoacetaldehyde + Orthophosphate <=> Acetyl phosphate + Sulfite (R05651, EC 2.3.3.15). Catalysed by sulfoacetaldehyde acetyltransferase: xsc (K6Q96_19360).
* L-Glutamate => 2-Oxoglutarate. L-Glutamate + NAD+ + H2O <=> 2-Oxoglutarate + Ammonia + NADH + H+ (R00243, EC 1.4.1.2). Catalysed by glutamate dehydrogenase: K6Q96_08710.
* Taurine => Sulfoacetaldehyde. Taurine + H2O + 2 Ferricytochrome c <=> Sulfoacetaldehyde + Ammonia + 2 Ferrocytochrome c + 2 H+ (R01685, EC 1.4.2.-). Catalysed by taurine dehydrogenase small subunit: K6Q96_19365; taurine dehydrogenase large subunit: K6Q96_19370.
* Taurine => 5-L-Glutamyl-taurine. (5-L-Glutamyl)-peptide + Taurine <=> Peptide + 5-L-Glutamyl-taurine (R01687, EC 2.3.2.2). Catalysed by gamma-glutamyltranspeptidase / glutathione hydrolase: ggt (K6Q96_16345), K6Q96_19335.
* L-Alanine <=> Pyruvate. L-Alanine + NAD+ + H2O <=> Pyruvate + Ammonia + NADH + H+ (R00396, EC 1.4.1.1). Catalysed by alanine dehydrogenase: ald (K6Q96_11725).
* 3-Sulfino-L-alanine => Hypotaurine. 3-Sulfino-L-alanine <=> Hypotaurine + CO2 (R02466, EC 4.1.1.15). Catalysed by glutamate decarboxylase: K6Q96_11540.

Modules complete in this genome:
* Phosphate acetyltransferase-acetate kinase pathway, acetyl-CoA => acetate (M00579)
